Organism: Oryzihumus leptocrescens. Proteins placed by automatic annotation (unreviewed entries).

Sub-pathway: UDP-alpha-D-glucuronate from UDP-alpha-D-glucose
Step 1 of 1: UDP-glucose 6-dehydrogenase (EC 1.1.1.22). Genes: FB474_0679 (A0A542ZG61)
  UDP-alpha-D-glucose + 2 NAD(+) + H2O = UDP-alpha-D-glucuronate + 2 NADH + 3 H(+) [RHEA:23596]

Pathway: UDP-alpha-D-glucuronate biosynthesis (nucleotide-sugar biosynthesis) in Oryzihumus leptocrescens.
